Acetyl-CoA biosynthesis in Candidatus Tachikawaea gelatinosa

Class: Metabolic intermediate biosynthesis. Proteins placed by automatic annotation (unreviewed entries).

Sub-pathway: acetyl-CoA from acetate
Step 1 of 2: acetate kinase (EC 2.7.2.1). Genes: ackA (TGUWTKB_0530, A0A090APV7)
  acetate + ATP = acetyl phosphate + ADP [RHEA:11352]
Step 2 of 2: phosphate acetyltransferase (EC 2.3.1.8). Genes: pta (TGUWTKB_0520, A0A090BWB4)
  acetyl-CoA + phosphate = acetyl phosphate + CoA [RHEA:19521]
